Organism: Arabidopsis thaliana
Source: PlantRegMap

Targets with a motif in open or footprinted chromatin (1643):
SVR3, HSFA3, AT5G37930, PAP18, AT4G11300, ROS3, AT5G02570, PSAO, AT5G01940, AT5G07980, SLO1, AT5G19300, AT1G74330, AT3G13277, Y14, AT2G02400, AT1G56080, AT4G18230, EXO70D1, AT2G37362, PRA1.G1, AT3G06270, AT3G06040, AT3G13223, AT1G71490,
ADR1-L1, BAM7, AT3G02760, AT1G31870, AT5G38990, AT3G49910, AT5G44090, AT1G74370, AT5G51960, AT4G02820, AT4G28005, AT1G53780, AT1G63110, AT3G51180, AT2G17030, PRMT10, AT1G53080, IRX14-L, AT2G44200, ACD5, AT5G06350, AT1G13820, AT5G51380, AT2G18900, AT1G20550,
BARD1, Cand7, AT3G26480, AT1G07990, AT4G14310, ACC1, TOM2B, AT4G26480, AT1G69000, AT5G25752, AT3G09580, AT1G31760, AT1G31840, AT4G14840, AT2G04235, AT1G73885, AT3G10030, AT4G29050, AT5G62840, KCS4, AT4G16510, AT1G32120, AT1G20410, AT4G27090, AT5G66080,
DEG15, FER3, SPR1, ORTHL, AT1G71850, AT1G24360, AT4G25070, RBL2, ASG3, LTPG1, FRS5, UNE18, AT4G01023, ATVPS33, AT1G04945, AT5G47660, PDCB5, LPA1, RAD23A, AT1G06840, DMS11, AT4G34910, AT4G19010, AT5G24879, eIFiso4G2,
AT1G51580, AT3G24570, VRN5, AT2G46160, AT1G02620, AT5G15220, SETH5, XRN3, AT5G46030, AT2G31140, AT3G63480, RPS28, ATOEP16-2, AT2G44730, AT5G20740, AT2G44195, AT4G14920, AT1G14990, EDA6, AT3G25210, TLP11, TAFII21, DBR1, PSAH2, CYCP1;1,
SDH7, AT4G25210, AT3G47630, AT5G09655, MSRA5, IMS1, AT3G57440, PTB1, AT5G44286, AT3G45740, APY2, AT1G62421, STIPL1, AT5G55580, AT1G48640, RLK, AT1G73875, PDF2, AT5G43245, AT1G77480, AT5G24130, AT5G41640, AT3G26580, AT4G12005, CML37,
AT3G59068, AT5G26731, PK1, AT1G43245, AT2G17360, AT4G09012, AT5G24500, AT2G14830, AT1G03180, MGT4, PPa4, AT1G67170, AT2G40316, AT1G07830, AT2G44198, AT2G25520, AT1G80550, AT1G53785, AT3G09500, AT1G01448, AT1G16650, AT1G09280, NRAMP1, AT3G48810, AT3G51320,
MED9, AT3G11640, AT2G46120, LCL1, ATMRK1, AT2G35050, AT4G01400, AT3G50825, AT1G29680, AT1G69070, HTB11, PRMT3, CPK30, EMP1, AT3G05250, AT3G03010, AT3G24506, AT5G61170, AT4G39838, cpHsc70-2, U2A', PHB2, AT1G72030, ATBET12, AT2G27720,
RPI2, AT1G72500, AT5G21378, AT3G48800, AT2G29679, AT5G65220, ABO5, AT4G13720, AT3G04600, AT3G29330, BIOF, AT1G23280, AT5G64400, AT4G21720, ASG2, AT5G45428, DRM2, PDIL5-1, MGP3, AT1G02960, EX2, AT3G24740, AT3G55160, AT2G41760, AT1G01930,
GATA17, HA2, AT5G09445, AT2G43690, PAP15, ADR1-L2, AT3G42630, AT3G24860, AGP16, AT1G18180, AT5G42440, ACX2, AT1G32520, AT4G34090, AT2G01810, SHOT1, AT3G50790, AT3G29310, AT1G71900, AT2G42650, ECR1, XDH2, CAT9, ORA47, AT5G59060,
AT1G75200, AT5G23520, AT5G45790, AT5G59020, AT5G27390, ASN3, AT2G41650, ARV1, AT2G47310, AT3G54360, FMO GS-OX5, GAUT7, MEF29, AT1G17520, COS1, UGD1, AT2G17705, UP6, AT1G78990, AT4G14145, AT4G28010, AKR2, UDG4, E1 ALPHA, EXP3,
CYP81D4, AT2G18400, ARP6, SNX2b, AT3G61010, AT1G33330, AT2G38330, MYBR1, AT1G30910, STV1, PLSP1, AGT2, PLC2, AT2G44660, AT4G32265, AT3G13500, AT1G48450, AT1G73710, AT1G31730, AT3G49100, AT3G58110, AT1G11710, AT3G45050, AT1G78790, AT2G01060,
AT5G25070, AT3G11470, ETP1, AT1G80865, AT1G44770, MIR165a, AT1G25420, PHT3;2, AT5G38220, AT5G53080, AT2G01070, AT2G19630, NAGK, AT3G24040, MEF14, ATL43, HIT3, WRKY25, MGT7, AT3G58610, AT3G62200, AT1G11125, AT4G14820, AT5G66540, AT1G51650,
SDN2, AQI, AT1G31835, AT5G49700, AT2G26030, EXO70D2, AT1G53325, AT5G49560, AT2G22400, REV3, CXIP1, RPL24, AT5G02950, NAC004, PAB4, PAR2, AT1G14810, AT2G05760, AT1G27480, CCP3, AT3G53870, LGT9, PEP, AT2G26810, AT3G10680,
DAU2, AT5G23700, AT3G12260, AT2G03240, LBD4, NRPB2, AT1G20420, AT3G04350, JAZ8, EMB2762, LBD41, REV7, AT3G24580, AT4G18580, AT5G01712, AT5G07140, AT1G28530, AT5G10695, AT4G00030, AT4G35730, SECE1, AT1G20691, AT1G07119, AT5G51140, AGP15,
AT5G63520, AT3G11460, AT2G20280, AT2G30362, AT3G12385, AT2G44735, EXO84B, AT3G12685, LSM3A, AT1G01890, AT5G48200, AT3G05570, AT1G65080, AT3G17620, HOS1, EIF2, AT4G20030, AT2G44525, AT1G68440, AT5G18040, KRP2, OGG1, ATE1, AT2G02440, RBP45B,
AT1G44960, AT2G47115, MCM8, MEE12, AT5G15870, AT4G26555, DRT102, NF-YC1, UNE2, AT5G02280, TEX1, RAN3, BEH4, HON4, AT5G60963, AT2G20784, AT2G15630, AT5G01010, AT5G42110, ABCB29, AT5G18200, AT3G09890, AT3G56130, WEB1, AT3G47836,
scpl50, AT4G23885, AT5G56140, NUDX25, AT1G32690, AT4G10800, ASHH1, AT4G29090, RIN1, AT5G03350, ABCE1, AT1G54310, SMO2-2, ARC3, DHDPS1, AT5G43680, CBL3, GLCAK, AT1G50380, WYR, AT2G34970, AT5G08415, AT5G53440, AT2G38790, GCH,
AT1G78915, CINV1, AT3G13275, ADNT1, AT3G44430, RPN12a, AT4G32960, AT3G57980, AT5G11240, FRI, AT5G55220, AT1G03150, RIBA2, AT1G23850, AT1G77405, RAP2.7, AT2G39300, HY5, RLP51, GSTU13, AT1G06200, AT1G19485, AT2G22530, ELO3, HO4,
SMO1-2, AT5G52180, AT5G14011, AT1G61770, SDH2-3, AT5G14030, AT1G57850, EIF3E, AT1G75810, AT4G25710, AT4G31880, PGY1, AT3G22180, BTF3, AT3G19970, AT1G02160, AT5G12190, CLUB, AT1G05280, AT3G45770, FRL1, RECQL2, AT3G52960, AT3G60910, PRA1.B2,
AT4G00585, AT1G65950, XRN2, AT1G24350, PUB49, AT1G47340, AT1G06002, ISPF, SULA, AT4G27852, IMD2, AT4G13360, AT3G55780, SRF6, CNGC6, AT4G18465, AT5G41170, RAB1C, AT3G11100, G6PD5, emb1688, HEMC, AT3G24190, SYN1, AT-IE,
AT5G32450, AT1G21610, AT4G27100, AT1G61690, RUL1, AT5G41650, AT3G55690, rps15ab, AT5G41265, CIPK7, AT4G15730, AT2G14460, AT4G15820, AT1G28540, AT5G62580, AT2G21690, AAC2, AT3G58660, KMS2, AT1G62422, AT2G19280, AT3G03100, CH1, APX6, AT3G60960,
ATG10, AT1G49650, AT2G39975, AT2G21720, AT1G60080, AT1G02060, AGK2, LCV1, AT1G16445, AT3G61100, AT3G51265, CRK24, AT3G15260, MSH3, LKP2, AT1G48280, PRT1, AT4G00590, AT3G52765, AT1G79075, AT5G16420, AT3G54000, GLN1.3, YLMG2, UBP7,
AT1G72020, AT3G01920, MYB122, PRHA, FRA1, PPT1, LSMT-L, AT1G34360, AT5G25757, AT1G56130, MYC3, AT5G35100, AT2G37585, AT3G18295, AT2G20060, CER9, AT5G06360, AT1G32630, AT5G51110, AT2G31018, LEJ1, AT2G36130, AT4G25680, PEX4, AT4G09810,
AT4G14270, GDPD5, AT1G29320, AT3G04160, SBI1, cPT4, AT1G14640, AT5G25440, AT4G37380, AT3G07055, AT5G67200, CYCP4;1, AT2G01710, BRX, AT3G26147, AT4G17085, AT1G33290, NDL1, AT1G70220, AT3G13440, AT1G14780, AT1G15125, CSR1, CFIM-25, AT2G43110,
MEE50, AT3G47830, KEA4, AT4G23330, AT4G18460, PRA1.E, MFDX2, SYP121, LPD1, AT5G53070, AT1G06900, AT5G67411, GH9B18, AT4G15810, AT1G27520, AT2G35859, NIMIN-2, ERO2, AT2G36430, AT3G08505, AT3G55060, AT5G65495, AT3G19508, EMB3129, AT4G25550,
AT1G73230, AT5G57890, AT5G01980, ICME-LIKE2, MORF6, AtSPO22, AT5G06330, AT1G48210, AT3G61105, AT3G62950, MIR864, AT3G22470, AT3G06520, AT1G03687, AT1G30820, AT1G79080, AT1G50000, YLS8, AT5G24880, FOLB1, AT5G41612, AT1G26160, AT5G27990, AT5G24450, ETR1,
PUB17, AT5G41450, AT2G23321, AT4G18590, AT1G48950, SDH4, AT3G09730, XXT5, DABB1, FZL, AT5G39020, AT4G30990, AT5G11960, AT2G31600, AT4G29120, AT5G38520, AT5G27760, DL1E, AT2G25800, TBL1, AT1G16430, TOC64-V, AT1G30800, AT1G71370, AT1G21200,
AT2G40270, AT5G01881, AT1G77940, AT5G64170, EBP, FLA16, AT4G04925, AT3G49410, AT3G14920, AT1G72120, AT4G34840, MAKR1, AT3G61540, ELC, AT5G28262, AT5G17847, AT3G09750, FHIT, AT1G18280, GLP5, ITPK1, AT4G23930, AT5G65445, emb2742, AT1G33250,
SK21, AT4G01200, AT3G44010, AT3G29300, AT5G23535, AT1G12020, RAN-1, AT3G11800, AT4G36520, AT5G58450, AT1G55265, AT3G56300, FUS5, ATSUV3, AT1G20065, AT5G62760, AT2G40760, AT2G38430, AGL26, AT3G03610, PPR40, AT2G42450, AT1G03650, RANGAP1, SPL2,
SETH3, AT4G30010, AT3G01790, AT3G04732, AT3G10610, SCAR2, AT5G01910, RBP47B, AT1G02816, AT1G11220, AT1G16740, AT1G28815, AT5G48240, AT1G78840, NDP1, AT5G25450, UCH1, AT1G44780, EMB1865, AT1G31790, UGT85A4, AT1G72100, AT3G18230, RPT5B, AT2G27505,
AT5G18790, AT3G25430, AT3G09720, AT2G44420, AT1G07615, HIS1-3, AT-HF, AT5G63440, AT5G57150, GAMMA-H2AX, FIB1, AT3G26630, Cand6, AT4G40050, AT1G07820, AT3G59640, AT1G52750, INO80, ARR9, AT3G04780, BGLU46, SAG20, FRO3, ENODL7, AT4G04940,
AT3G18190, AT1G33415, CESA2, AT5G65615, AT1G76405, AT5G27970, AT5G42950, NMNAT, ATS1, AT5G35570, ORP1A, HVA22H, ASHR2, PDE338, AT5G59070, AT5G38650, AT2G43120, AT1G05840, AT3G27865, AT5G01970, AT1G67160, AT1G55090, AT3G23750, AT1G26330, AT2G45530,
AT1G11640, AT1G21350, AT1G55630, LCD1, AT5G54240, AT5G44450, TRFL7, AT2G01480, 2-Cys Prx B, ATE2, RPSAb, SD3, RBR1, AT1G51370, AT2G43800, AT3G01820, AT5G56460, AT5G57070, FLA10, AT5G11760, AT5G25080, FBS4, AT5G03100, AT5G18920, AT5G03490,
AT5G44283, RH1, AT1G05350, AT1G26660, AT2G24960, ALG3, RALF23, AT4G00305, AT2G04230, AT1G58220, AT3G01980, SK20, AT1G08032, AT1G74060, emb1513, AT5G19025, MIR777, HAM2, DI21, AT3G04854, AT5G02450, RPL24A, MYB77, AT5G02220, HCEF1,
RIE1, AT5G22730, AT5G65207, RPS15AD, AT1G50510, AT3G17626, AT4G26120, PGPS2, AT1G21000, BZIP61, AT5G47930, PSAH-1, CW7, AT4G02720, SDHAF2, AT2G35040, AT3G12170, AT1G78265, AT1G55625, AT1G34010, HIT1, AT3G21295, AT5G58370, AT1G70150, AT2G39805,
AT4G27660, AT1G44920, AT2G48100, AT2G23390, BIO1, RAE1, AT5G52530, AT2G46420, AT3G19630, FBA4, EMB2752, PNM1, AT4G25719, AT2G44770, WPP1, Fes1C, AT4G10750, AT3G45400, AT1G71350, AT1G03140, AT3G01930, AT4G39150, NIT4, AT1G23970, maMYB,
AT3G27500, NET3A, AT1G15175, OTC, AT3G07300, AT1G57720, AT4G33945, AT1G56140, AT1G02890, DAA1, AT2G33140, AT4G27510, AT5G08420, AT4G14805, AT1G27470, BT2, AT2G43370, AT1G20490, LSF1, FLA2, AT5G41270, FRL2, ZYP1b, AT3G08520, SOS5,
AT5G38212, emb2737, PQL3, AT2G24990, CYP77A5P, EULS3, AT3G45040, PUX5, AT3G48490, PIRL2, AT1G72570, AT5G60030, AT5G59945, AT5G59740, AT3G16760, PP2-A15, TTG1, UBC32, CHX9, AT1G68140, AT3G18880, PEX19-2, AT5G04670, AT3G47610, AT3G05350,
AT5G06120, AT5G52380, CLE14, AT3G02080, AT5G26180, AT3G15280, AT1G63810, AT4G16900, AT1G16570, AT4G21580, AT3G02650, AT1G54670, AT1G31410, NHL8, MEF19, FLA20, AT3G57460, ENA, PKP-BETA1, SK2, AT1G69300, AT2G42240, AT1G12800, AT1G21770, SWAP70,
AT5G67220, AT4G19970, AT3G15351, AT3G23940, NSP1, emb2726, AT3G24840, AT1G22882, AT3G61260, AT1G02750, AT3G25660, AT3G48460, AT5G18800, AT1G73550, AT1G03570, AT3G04850, EIP9, AT5G01175, AT3G44190, HY2, AT5G49900, AT2G20250, AT1G76728, DRT100, AT3G29305,
AT3G17430, AT2G21700, AT4G14905, AT2G46900, Lhca6, AT3G56120, AT2G14255, AT1G06630, AT2G37310, AT5G28040, CYP97A3, E2F3, RS31a, AT1G32530, AT1G56350, CYP71B21, AMT1;1, AT4G35530, AT5G61880, AT3G18260, AT5G63480, AT1G18460, AT3G01800, AT1G20480, CLE40,
AT4G35850, AP1, EDA9, AIRP2, AT2G36053, AT1G48580, PHR1, AT4G35380, AT1G32620, AT3G09410, AT5G48835, AT3G62620, THM1, PAB2, AT4G27050, AT3G28720, AT2G20635, AT2G44500, AT1G08845, APC7, AT5G14850, PLS, CMT2, POR C, RPL23AA,
AT4G33467, AT1G34580, AT1G52220, CKA3, AT3G15200, AT4G02940, PUB23, RMA3, LOH1, AT4G19220, PRORP2, AT1G10330, AT3G07530, AT5G05450, AT3G07760, AT1G69252, TTN5, ATARD2, AT1G09110, SAP130a, AT3G26700, XT1, AT1G51550, AT3G62360, STK,
ENO1, AT4G26542, RPL27AB, AT1G74929, AT5G63010, HMGB2, AT3G58140, AT3G15356, AT4G19390, AT3G03150, FIP2, AT4G16915, EDA12, AT5G02480, AGL30, AT2G33180, CKB2, AT3G52860, TIM23-1, AT3G47840, AT5G63000, AT5G67170, AT1G14345, AT5G49040, AT1G33350,
AT1G28940, AT5G10910, AMK2, AT3G18350, GPAT6, AT2G18410, SOX, AT5G15175, AT5G51770, VPS15, FHY1, PFK2, AGD6, PP2-B1, AT3G51980, ATATH8, AT1G75210, AT1G70590, SNRK2.3, emb2411, HDA9, EMB93, AT1G02870, AT5G16235, WRKY15,
AT3G10860, GEM, AT4G38225, AT5G66860, AT5G65575, CFM2, AT1G08390, AT5G53490, cpHsc70-1, AT2G31610, GIP1, AT3G16990, AT3G63390, MTP11, AT3G12390, AT3G62120, AT1G48200, TUA2, HSBP, AT2G28600, NFXL2, AT2G03470, TDP1, AT3G50800, c-NAD-MDH1,
AT5G13760, MAML-4, AT1G79260, CRF1, AT4G25390, AT3G62710, DHAR3, AT1G49170, AT3G22980, BPM4, AT1G72810, AT4G26210, MAB1, AT3G06470, LPPbeta, AT2G23348, PD1, AT1G04910, AT5G06280, SKIP5, AT5G48830, AT5G06980, AT5G19900, AT1G17330, AT1G79070,
AT3G22100, AT5G42770, AT5G02815, COV1, SPHK2, PIMT2, AT5G61412, AT2G19730, NF-YC4, AT1G52550, AT5G53110, EMB1789, NHL25, AT5G64180, RHL2, AT3G18535, LHCB4.2, AT3G58600, AT2G28920, EYE, ULT1, AT4G21300, CPK5, NAC019, PEX13,
AT1G59885, AT1G01970, EBS5, AT1G76230, AT5G10540, AT4G32160, AT1G62970, AT5G35400, WIN1, AT1G35830, AT1G18540, AT3G18291, AT1G18560, AT5G01670, AT1G66900, NF-YA6, AT3G61160, ABCI20, AT2G42230, AT4G03460, AT3G50230, AT5G02870, AT5G54860, GRP23, LWD2,
emb2734, AT5G09540, AT2G23118, AT1G71740, AT1G75335, AT1G02740, AT4G01865, TOP3A, STR16, AT5G65880, AT1G43860, AT4G30150, AT4G29415, PSRP4, ECT3, AT2G44040, AT3G54750, OVA1, AT2G44820, AT4G30690, AT4G24440, UMAMIT40, AT3G63400, AT3G11591, AT1G27090,
FTRA2, ty2, SEC15B, RRG, AT1G56180, AT1G54680, AT3G03020, TERT, AT3G15290, NAC3, MIR414, PDE320, AT1G72130, AT5G27730, FER, AT4G21110, AT3G14120, ARP5, NTRA, AT5G07135, AT5G49555, AT5G05330, APPR6, AT3G47890, AT5G44345,
AT5G15190, AT3G62810, AT5G11340, EMB3143, TAF12, AT5G53850, AT1G72530, SIP2, AT3G56830, AT1G79020, CER7, AT4G23500, ATIM, SOS4, AT2G44255, ABCG32, AT2G28790, AT4G13500, AT4G08580, TIC21, AT2G40085, AT1G30890, HVA22K, AT1G72090, RABC2A,
ATP-PRT2, AT4G04614, RLP16, AT1G73940, AT3G58640, AT2G05220, RIBA3, FEI1, MED6, FLA13, AT4G22000, AT5G47180, MIR823, AT5G62900, AT3G47570, RPB5E, AT3G58020, AT4G19865, PAP13, VIP3, MAP1D, AT1G06210, AT5G18380, NUDX1, PGSIP2,
NTRC, STN8, SUVH3, AT1G48550, AT1G52930, EMB2421, AT5G07890, RLP50, AT4G10740, AT1G04590, AT4G29410, AT5G19960, AT5G51740, ELF4, AT1G76590, AT1G02190, AT4G15955, PP2-A7, AT1G48460, AT3G09680, OCT3, AT3G62370, RAD54, AT2G42720, AT5G05965,
SINAT2, AT3G11450, ACS12, AT3G01060, AT5G03905, GPCR, AT5G04885, NF-YC11, AT1G13910, AT5G41774, AT5G08110, AT3G50880, AT2G40020, CAT5, SAR1, PTP1, AT1G15180, AT4G07408, FBH4, AT1G06515, AT5G04050, AT4G25386, AT2G21290, AT1G01940, AT1G70581,
AT5G36280, AT5G04810, AT1G51380, ELP2, AT3G20650, AT2G32415, AT1G48560, AT1G33360, NSN1, UKL3, PABN1, THO5, AT1G26470, AT4G39240, OTP43, AT3G50140, AT5G06670, AT3G16750, UPL1, AT1G65070, EXO70D3, AT5G51540, PIA1, RS2Z32, AT4G13070,
AT2G25640, CBL, AT4G17760, SWC2, AT4G28020, AT2G44940, RS27A, AT4G33355, AT3G09630, AT2G24395, AT3G26920, AT5G58410, AT1G02180, AT5G47090, UGT71C3, ORC5, AT3G08910, AT2G20920, AT5G47210, AT5G17370, AT1G68770, AGP17, AT2G01920, LFR, TAF15,
emb1974, ATGRIP, AT1G67792, TAFII15, AT1G10320, AN, AT4G05460, AT5G50230, AT1G20060, mtACP2, CDPK6, AT3G58450, EDA41, AT5G33280, ALMT9, ERL2, AT2G03320, AT1G16270, BETA-OHASE 1, AT5G44710, IRX9-L, AT2G43140, AT3G13740, HB20, AT2G04540,
AT5G64735, PGSIP6, UMAMIT6, ABR1, RBP45A, HDA15, AT2G42920, AT3G25716, AT3G51270, NAP7, FtsHi1, AT1G32610, CPB, IRX14, AT4G35987, AT3G51250, AT4G02725, DBP1, AT2G44578, NOF1, MST1, AT2G23070, AT5G19050, AT5G35930, AT5G66240,
AT4G27870, RAP2.9, AT3G19360, AT5G48730, HUB2, OFP12, AT1G53330, AT1G28760, AT5G65490, AT1G22320, PHT4;5, AT3G04890, RUS6, THY-2, AT5G48530, SIB1, AT1G67300, AT5G56940, SBP1, AT1G14060, ATXR2, AT5G65400, UCNL, MLH1, ACP4,
AT2G01300, Tic20-I, AT3G47560, ATZW10, AT3G13175, CPSF73-II, XXT4, NDB2, AT2G06000, OTP51, NDPK2, AT1G61700, AT3G08960, ATMAK3, AT1G71730, WOX2, RCY1, AT5G11310, RHB1A, AT3G51325, AT2G39020, AT4G30680, AT5G52070, AT1G16100, AT4G00893,
AT5G16860, AT4G36808, AT5G40520, NRPA2, AT3G02420, AT5G65120, SHH2, AT1G56085, AT5G16220, AT5G57290, AT1G11630, AT5G01710, HEN2, AT4G28180, CIPK4, RABA4D, TAF15b, AT5G58020, EMB25, AT5G10920, AT5G04047, AT5G13590, LACS6, MIR161, AT4G13780,
AT4G33905, PUM5, PAP2, UMAMIT42, ATKRS-1, AT1G53760, NADK3, AT3G06150, AT4G22760, AT3G01360, SWI3C, AT4G00895, GSTF7, AT3G12290, AT1G22860, AT5G60700, AT5G47030, AT5G51130, AT4G19150, IDH-V, AT1G49610, AT1G77370, AT2G38680, AT5G11330, AT3G50651,
AT5G10900, AT1G08710, AT3G09430, AT3G26890, AT2G17020, SS4, AT1G18680, LBD11, MED22B, AT3G57570, AT2G25740, MRH2, AT5G62950, PSL4, RPS14, AT1G12180, POLD3, DRB4, AT5G25800, AT1G51310, AT5G11430, AT3G60320, KDTA, AT1G17350, AT1G74456,
SAR3, BIO2, AT5G20190, AT3G19740, AT1G48230, AT3G56840, AT2G37320, AUG2, AT2G03380, PHF1, AT4G28430, AT3G46450, CALS1, AT1G50410, AT5G25754, AT2G38660, AT5G40530, UBP17

Regulon: CRF10 targets
Transcription factor gene: AT1G68550
